A KEGG organism pathway
Organism: Streptomonospora litoralis (Prokaryotes > Bacteria > Actinomycetota > Streptomonospora)
Derived from the reference map by orthology, which does not show that the pathway is active here.

[Interactions and regulation (reference wiring, genes placed by orthology)]
Vancomycin is linked to phoR (relation type not given).
phoR activates tcrA2 by phosphorylation.
tcrA2 induces expression of EKD16_20530 [vanY]/EKD16_22985 [vanY]/EKD16_24295 [vanY].

[Genes]
mraY (EKD16_10515): Phospho-N-acetylmuramoyl-pentapeptide-transferase [K01000; EC 2.7.8.13]
alr (EKD16_02675): Alanine racemase [K01775; EC 5.1.1.1]
ddl1 (EKD16_05955): D-alanine--D-alanine ligase [K01921; EC 6.3.2.4]
ddl2 (EKD16_12135): D-alanine--D-alanine ligase [K01921; EC 6.3.2.4]
murF (EKD16_10510): UDP-N-acetylmuramoyl-tripeptide--D-alanyl-D-alanine ligase [K01929; EC 6.3.2.10]
murG1 (EKD16_06350): UDP-N-acetylglucosamine--N-acetylmuramyl-(pentapeptide) pyrophosphoryl-undecaprenol N-acetylglucosamine transferase [K02563; EC 2.4.1.227]
murG2 (EKD16_10530): UDP-N-acetylglucosamine--N-acetylmuramyl-(pentapeptide) pyrophosphoryl-undecaprenol N-acetylglucosamine transferase [K02563; EC 2.4.1.227]
EKD16_20530: D-alanyl-D-alanine carboxypeptidase [K07260; EC 3.4.17.14]
EKD16_22985: D-alanyl-D-alanine carboxypeptidase [K07260; EC 3.4.17.14]
EKD16_24295: D-alanyl-D-alanine carboxypeptidase [K07260; EC 3.4.17.14]
phoR (EKD16_24285): Alkaline phosphatase synthesis sensor protein PhoR [K18351; EC 2.7.13.3]
tcrA2 (EKD16_24290): two-component system, OmpR family, response regulator VanR [K18352]

This pathway is Vancomycin resistance - Streptomonospora litoralis.
KEGG pathway strr01502
Class: Human Diseases > Drug resistance: antimicrobial
